One subsystem of AGORA2 Staphylococcus pasteuri BAB3, a genome-scale metabolic model of Staphylococcus pasteuri BAB3, version 2.01: 10 reactions and 10 genes.

1. glutamate-1-semialdehyde aminotransferase, EC 5.4.3.8
   L-Glutamate 1-semialdehyde ⇌ 5-Amino-4-oxopentanoate  (cytosol)
   Genes: Staphylococcus_pasteuri_BAB3__.RAST.CDS.1246 or Staphylococcus_pasteuri_BAB3__.RAST.CDS.220

2. Porphobilinogen Synthase, EC 4.2.1.24
   2 5-Amino-4-oxopentanoate → 2 Water + proton + Porphobilinogen  (cytosol)
   Genes: Staphylococcus_pasteuri_BAB3__.RAST.CDS.1247

3. Hydroxymethylbilane Synthase, EC 2.5.1.61, 4.3.1.8
   Water + 4 Porphobilinogen → Hydroxymethylbilane + 4 Ammonium  (cytosol)
   Genes: Staphylococcus_pasteuri_BAB3__.RAST.CDS.1249

4. Uroporphyrinogen-Iii Synthase, EC 4.2.1.75
   Hydroxymethylbilane → Water + Uroporphyrinogen III  (cytosol)
   Genes: Staphylococcus_pasteuri_BAB3__.RAST.CDS.1248

5. Uroporphyrinogen Decarboxylase (Uroporphyrinogen Iii), EC 4.1.1.37
   4 proton + Uroporphyrinogen III → 4 Carbon dioxide + Coproporphyrinogen III  (cytosol)
   Genes: Staphylococcus_pasteuri_BAB3__.RAST.CDS.1374

6. Coproporphyrinogen Oxidase (O2 Required), EC 1.3.3.3
   Coproporphyrinogen III + 2 proton + O2 → 2 Carbon dioxide + 2 Water + Protoporphyrinogen IX  (cytosol)
   Genes: Staphylococcus_pasteuri_BAB3__.RAST.CDS.1175

7. protoporphyrin hydrolase, EC 1.3.3.4
   3 O2 + 2 Protoporphyrinogen IX → 6 Water + 2 Protoporphyrin  (cytosol)
   Genes: Staphylococcus_pasteuri_BAB3__.RAST.CDS.1372

8. Ferrochelatase, Cytosol
   Fe2+ + Protoporphyrin → 2 proton + Protoheme  (cytosol)
   Genes: Staphylococcus_pasteuri_BAB3__.RAST.CDS.1373

9. Heme O synthase, EC 2.5.1.-
   Farnesyl diphosphate + Water + Protoheme → Heme O + Diphosphate  (cytosol)
   Genes: Staphylococcus_pasteuri_BAB3__.RAST.CDS.726

10. uroporphyrinogen decarboxylase (uroporphyrinogen I), EC 4.1.1.37
   UroporphyrinogenI + 4 proton → 4 Carbon dioxide + Coproporphyrinogen I  (cytosol)
   Genes: Staphylococcus_pasteuri_BAB3__.RAST.CDS.1374

Genes: Staphylococcus_pasteuri_BAB3__.RAST.CDS.1175, Staphylococcus_pasteuri_BAB3__.RAST.CDS.1373, Staphylococcus_pasteuri_BAB3__.RAST.CDS.1246, Staphylococcus_pasteuri_BAB3__.RAST.CDS.220, Staphylococcus_pasteuri_BAB3__.RAST.CDS.726, Staphylococcus_pasteuri_BAB3__.RAST.CDS.1249, Staphylococcus_pasteuri_BAB3__.RAST.CDS.1247, Staphylococcus_pasteuri_BAB3__.RAST.CDS.1372, Staphylococcus_pasteuri_BAB3__.RAST.CDS.1248, Staphylococcus_pasteuri_BAB3__.RAST.CDS.1374

Subsystem: Heme synthesis